Fatty acid beta-oxidation in Herbidospora galbida

Class: Lipid metabolism. Proteins placed by automatic annotation (unreviewed entries).

Member: 3-hydroxyacyl-CoA dehydrogenase (EC 1.1.1.35). Genes: FDA94_19565 (A0A4U3MCG5)
  a (3S)-3-hydroxyacyl-CoA + NAD(+) = a 3-oxoacyl-CoA + NADH + H(+) [RHEA:22432]
